S-adenosyl-L-methionine biosynthesis in Neptunomonas antarctica

Class: Amino-acid biosynthesis. Proteins placed by automatic annotation (unreviewed entries).

Sub-pathway: S-adenosyl-L-methionine from L-methionine
Step 1 of 1: methionine adenosyltransferase (EC 2.5.1.6). Genes: metK (SAMN05421760_101467, A0A1N7J1B6)
  L-methionine + ATP + H2O = S-adenosyl-L-methionine + phosphate + diphosphate [RHEA:21080]
